# Cytoskeleton in muscle cells - Pyrenophora tritici-repentis
KEGG pathway ptrr04820
Organism: Pyrenophora tritici-repentis (Eukaryotes > Fungi > Ascomycetes > Dothideomycetes)
Projected from a reference pathway through KEGG orthologs, so not all of it need apply to this organism.
Class: Cellular Processes > Cell motility

Genes:
* PtrM4_135050 (6346395): (RefSeq) Add, Adenosine deaminase [K01490; EC 3.5.4.6]
* PtrM4_040790 (6345563): (RefSeq) MgtA, Cation transport ATPase [K01539; EC 7.2.2.13]
* PtrM4_063730 (6341012): (RefSeq) Eno, Enolase [K01689; EC 4.2.1.11]
* PtrM4_051510 (6344893): F-actin-capping protein subunit alpha [K10364]
* PtrM4_137600 (6346164): F-actin-capping protein subunit beta [K10365]
